Organism: Oryza sativa Kitaake
Source: MapMan bin assignment (PLAZA 5.0)

Genes assigned to this bin (6):
OsKitaake02g294900, OsKitaake02g295100, OsKitaake02g295200, OsKitaake04g244900, OsKitaake04g245000, OsKitaake04g245300

MapMan bin: Protein homeostasis > ubiquitin-proteasome system > ubiquitin-fold protein conjugation > ubiquitin conjugation (ubiquitylation) > ubiquitin-ligase E3 activities > RBR-type E3 ligase activities > E3 ubiquitin ligase (ARA54)
Identifier: 19.2.2.1.4.4.2
Parent bin: Protein homeostasis > ubiquitin-proteasome system > ubiquitin-fold protein conjugation > ubiquitin conjugation (ubiquitylation) > ubiquitin-ligase E3 activities > RBR-type E3 ligase activities
